One subsystem of AGORA2 Pediococcus pentosaceus IE 3, a genome-scale metabolic model of Pediococcus pentosaceus IE 3, version 2.01: 8 reactions and 17 genes.
Reactions are grouped by the subsystem they have in other AGORA2 strains.

reaction | equation | compartment | EC | gene rule | PMID
galactose-6-phosphate isomerase | 6-Phospho-D-galactose <=> D-Tagatose 6-phosphate | cytoplasm | 5.3.1.26 | WP_002834340.1 or PCPN_RS07660 | -
b-galactosidase | Water + Lactose => D-Galactose + D-glucose | cytoplasm | 3.2.1.23 | PCPN_RS08305 or WP_002834495.1 or WP_002834496.1 or PCPN_RS08310 | -
Galactokinase | ATP + D-Galactose => ADP + D-galactopyranose 1-phosphate + proton | cytoplasm | 2.7.1.6 | PCPN_RS08300 or WP_002834328.1 or WP_002834494.1 or PCPN_RS07610 | -
Galactose-1-Phosphate Uridylyltransferase | D-galactopyranose 1-phosphate + proton + UTP <=> Diphosphate + UDP-D-galactose(2-) | cytoplasm | 2.7.7.10, 2.7.7.64 | PCPN_RS08290 or WP_002834491.1 | -
UDPglucose 4-Epimerase | UDPglucose <=> UDP-D-galactose(2-) | cytoplasm | 5.1.3.2 | PCPN_RS08295 or PCPN_RS02750 | -
UDPglucose-Hexose-1-Phosphate Uridylyltransferase | D-galactopyranose 1-phosphate + UDPglucose <=> D-Glucose 1-phosphate + UDP-D-galactose(2-) | cytoplasm | 2.7.7.12 | - | -
UTP-Glucose-1-Phosphate Uridylyltransferase | D-Glucose 1-phosphate + proton + UTP <=> Diphosphate + UDPglucose | cytoplasm | 2.7.7.9 | WP_002834086.1 or PCPN_RS06685 | -
Tagatose-bisphosphate aldolase | D-Tagatose 1,6-biphosphate <=> Dihydroxyacetone phosphate + Glyceraldehyde 3-phosphate | cytoplasm | 4.1.2.40 | PCPN_RS07480 | -

Genes: WP_002834340.1, PCPN_RS07660, PCPN_RS08300, WP_002834328.1, WP_002834494.1, PCPN_RS07610, PCPN_RS08290, WP_002834491.1, WP_002834086.1, PCPN_RS06685, PCPN_RS08305, WP_002834495.1, WP_002834496.1, PCPN_RS08310, PCPN_RS07480, PCPN_RS08295, PCPN_RS02750

Subsystem: Galactose metabolism